# Alanine, aspartate and glutamate metabolism - Polynucleobacter asymbioticus
KEGG pathway pnu00250
Organism: Polynucleobacter asymbioticus (Prokaryotes > Bacteria > Betaproteobacteria > Polynucleobacter)
The steps and any description are KEGG's general ones. This genome's genes are matched to them by orthology.
Class: Metabolism > Amino acid metabolism

Reactions
Succinate semialdehyde => Succinate. Succinate semialdehyde + NAD+ + H2O <=> Succinate + NADH + H+ (R00713, EC 1.2.1.16). Catalysed by succinate-semialdehyde dehydrogenase / glutarate-semialdehyde dehydrogenase: Pnuc_0263.
Succinate semialdehyde => Succinate. Succinate semialdehyde + NADP+ + H2O <=> Succinate + NADPH + H+ (R00714, EC 1.2.1.16, 1.2.1.79). Catalysed by succinate-semialdehyde dehydrogenase / glutarate-semialdehyde dehydrogenase: Pnuc_0263.
L-Glutamate <=> Ammonia + 2-Oxoglutarate. L-Glutamate + NADP+ + H2O <=> 2-Oxoglutarate + Ammonia + NADPH + H+ (R00248, EC 1.4.1.13). Catalysed by glutamate synthase (NADPH) large chain: Pnuc_0094; glutamate synthase (NADPH) small chain: Pnuc_0095.
L-Glutamine + 2-Oxoglutarate => L-Glutamate. 2 L-Glutamate + NADP+ <=> L-Glutamine + 2-Oxoglutarate + NADPH + H+ (R00114, EC 1.4.1.13). Catalysed by glutamate synthase (NADPH) large chain: Pnuc_0094; glutamate synthase (NADPH) small chain: Pnuc_0095.
L-Glutamate => L-Glutamine. ATP + L-Glutamate + Ammonia <=> ADP + Orthophosphate + L-Glutamine (R00253, EC 6.3.1.2). Catalysed by glutamine synthetase: Pnuc_1255.
L-Glutamine => Ammonia + L-Glutamate. L-Glutamine + H2O <=> L-Glutamate + Ammonia (R00256, EC 6.3.5.5). Catalysed by carbamoyl-phosphate synthase large subunit: Pnuc_1018; carbamoyl-phosphate synthase small subunit: Pnuc_1019.
L-Glutamine => Carbamoyl phosphate. 2 ATP + L-Glutamine + HCO3- + H2O <=> 2 ADP + Orthophosphate + L-Glutamate + Carbamoyl phosphate (R00575, EC 6.3.5.5). Catalysed by carbamoyl-phosphate synthase large subunit: Pnuc_1018; carbamoyl-phosphate synthase small subunit: Pnuc_1019.
L-Glutamine => D-Glucosamine 6-phosphate. L-Glutamine + D-Fructose 6-phosphate <=> L-Glutamate + D-Glucosamine 6-phosphate (R00768, EC 2.6.1.16). Catalysed by glutamine---fructose-6-phosphate transaminase (isomerizing): Pnuc_1991.
L-Glutamine => 5-Phosphoribosylamine. 5-Phosphoribosylamine + Diphosphate + L-Glutamate <=> L-Glutamine + 5-Phospho-alpha-D-ribose 1-diphosphate + H2O (R01072, EC 2.4.2.14). Catalysed by amidophosphoribosyltransferase: Pnuc_0778.
L-Alanine <=> Pyruvate. L-Alanine + 2-Oxoglutarate <=> Pyruvate + L-Glutamate (R00258, EC 2.6.1.2). Catalysed by alanine-synthesizing transaminase: Pnuc_0437.
Pyruvate => L-Alanine. L-Alanine + NAD+ + H2O <=> Pyruvate + Ammonia + NADH + H+ (R00396, EC 1.4.1.1). Catalysed by alanine dehydrogenase: Pnuc_0666.
L-Alanine => Pyruvate. L-Alanine + Glyoxylate <=> Pyruvate + Glycine (R00369, EC 2.6.1.44). Catalysed by alanine-glyoxylate transaminase / serine-glyoxylate transaminase / serine-pyruvate transaminase: Pnuc_0602.
L-Aspartate => Oxaloacetate. L-Aspartate + H2O + Oxygen <=> Oxaloacetate + Ammonia + Hydrogen peroxide (R00357, EC 1.4.3.16). Catalysed by L-aspartate oxidase: Pnuc_1106.
L-Asparagine => L-Aspartate. L-Asparagine + H2O <=> L-Aspartate + Ammonia (R00485, EC 3.5.1.1). Catalysed by L-asparaginase: Pnuc_0419.
L-Aspartate => Fumarate. L-Aspartate <=> Fumarate + Ammonia (R00490, EC 4.3.1.1). Catalysed by aspartate ammonia-lyase: Pnuc_1746.
L-Aspartate => N6-(1,2-Dicarboxyethyl)-AMP. GTP + IMP + L-Aspartate <=> GDP + Orthophosphate + N6-(1,2-Dicarboxyethyl)-AMP (R01135, EC 6.3.4.4). Catalysed by adenylosuccinate synthase: Pnuc_1281.
N6-(1,2-Dicarboxyethyl)-AMP => Fumarate. N6-(1,2-Dicarboxyethyl)-AMP <=> Fumarate + AMP (R01083, EC 4.3.2.2). Catalysed by adenylosuccinate lyase: Pnuc_1794.
L-Aspartate => N-Carbamoyl-L-aspartate. Carbamoyl phosphate + L-Aspartate <=> Orthophosphate + N-Carbamoyl-L-aspartate (R01397, EC 2.1.3.2). Catalysed by aspartate carbamoyltransferase catalytic subunit: Pnuc_0246.
L-Aspartate => N-(L-Arginino)succinate. ATP + L-Citrulline + L-Aspartate <=> AMP + Diphosphate + N-(L-Arginino)succinate (R01954, EC 6.3.4.5). Catalysed by argininosuccinate synthase: Pnuc_1753.
N-(L-Arginino)succinate => Fumarate. N-(L-Arginino)succinate <=> Fumarate + L-Arginine (R01086, EC 4.3.2.1). Catalysed by argininosuccinate lyase: Pnuc_0655.
